DNA damage response > base excision repair (BER)
Zostera marina, MapMan bin assignment (PLAZA 5.0)

Identifier: 14.5
Parent bin: DNA damage response
Child terms with annotated genes: DNA damage response > base excision repair (BER) > formamidopyrimidine-DNA glycosylase (FPG1) (1); DNA damage response > base excision repair (BER) > apurinic/apyrimidinic (AP) endonuclease activities (4); DNA damage response > base excision repair (BER) > bifunctional glycosylase-lyase and endonuclease (NTH) (1); DNA damage response > base excision repair (BER) > oxoguanine DNA glycosylase (OGG1) (2); DNA damage response > base excision repair (BER) > methyladenine-DNA glycosylase (MAG) (1); DNA damage response > base excision repair (BER) > DNA ligase (LIG1) (1); DNA damage response > base excision repair (BER) > DNA phosphatase (ZDP) (1); DNA damage response > base excision repair (BER) > DNA repair protein (XRCC1) (1); DNA damage response > base excision repair (BER) > flap structure-specific endonuclease (FEN1) (1)

DNA damage response > base excision repair (BER) > formamidopyrimidine-DNA glycosylase (FPG1) (1):
Zosma01g32580

DNA damage response > base excision repair (BER) > apurinic/apyrimidinic (AP) endonuclease activities (4):
Zosma04g15710, Zosma03g19720, Zosma07g00530, Zosma02g00090

DNA damage response > base excision repair (BER) > bifunctional glycosylase-lyase and endonuclease (NTH) (1):
Zosma05g08780

DNA damage response > base excision repair (BER) > oxoguanine DNA glycosylase (OGG1) (2):
- Zosma03g36970
- Zosma04g16300

DNA damage response > base excision repair (BER) > methyladenine-DNA glycosylase (MAG) (1):
- Zosma04g18230

DNA damage response > base excision repair (BER) > DNA ligase (LIG1) (1):
Zosma03g15910

DNA damage response > base excision repair (BER) > DNA phosphatase (ZDP) (1):
- Zosma05g11880

DNA damage response > base excision repair (BER) > DNA repair protein (XRCC1) (1):
Zosma01g08440

DNA damage response > base excision repair (BER) > flap structure-specific endonuclease (FEN1) (1):
Zosma01g37160
